N-acetylmuramate degradation in [Clostridium] saccharolyticum WM1

Class: Amino-sugar metabolism. Proteins placed by automatic annotation (unreviewed entries).

Member: N-acetylmuramic acid 6-phosphate etherase (EC 4.2.1.126). Genes: murQ (Closa_3776, D9QZS0), murQ (Closa_1215, D9R870), murQ (Closa_3607, D9RAT4)
  N-acetyl-D-muramate 6-phosphate + H2O = N-acetyl-D-glucosamine 6-phosphate + (R)-lactate [RHEA:26410]
